Organism: Vanilla planifolia
Source: MapMan bin assignment (PLAZA 5.0)

Doa10 E3 ligase complex (4):
HPP92_000199, HPP92_008952, HPP92_009327, HPP92_000230

MapMan bin: Protein homeostasis > ubiquitin-proteasome system > N-degron pathways > Ac/N-degron pathway
Identifier: 19.2.1.1
Parent bin: Protein homeostasis > ubiquitin-proteasome system > N-degron pathways
Child terms with annotated genes: Protein homeostasis > ubiquitin-proteasome system > N-degron pathways > Ac/N-degron pathway > Doa10 E3 ubiquitin ligase complex (4)
